Cell cycle organisation > mitosis and meiosis > chromosome segregation > centromere assembly and maintenance > chromosome passenger complex (CPC) > component BORR
Durio zibethinus, MapMan bin assignment (PLAZA 5.0)

Identifier: 13.3.2.2.1.3
Parent bin: Cell cycle organisation > mitosis and meiosis > chromosome segregation > centromere assembly and maintenance > chromosome passenger complex (CPC)

Genes assigned to this bin (1):
- Duzib147G1438
